Menaquinone biosynthesis in Halorubrum persicum

Class: Quinol/quinone metabolism. Proteins placed by automatic annotation (unreviewed entries).

Sub-pathway: menaquinol from 1,4-dihydroxy-2-naphthoate
Step 1 of 2: 1,4-dihydroxy-2-naphthoate polyprenyltransferase (EC 2.5.1.74). Genes: menA (DJ69_16070, A0A2G1WF83)
  an all-trans-polyprenyl diphosphate + 1,4-dihydroxy-2-naphthoate + H(+) = a 2-demethylmenaquinol + CO2 + diphosphate [RHEA:26478]

Not placed at a step:
Member: o-succinylbenzoate synthase (EC 4.2.1.113). Genes: menC (DJ69_16075, A0A2G1WFJ5)
  (1R,6R)-6-hydroxy-2-succinyl-cyclohexa-2,4-diene-1-carboxylate = 2-succinylbenzoate + H2O [RHEA:10196]
Member: 2-succinyl-5-enolpyruvyl-6-hydroxy-3-cyclohexene-1-carboxylic-acid synthase (EC 2.2.1.9). Genes: menD (DJ69_11240, A0A2G1WHM3)
  isochorismate + 2-oxoglutarate + H(+) = 5-enolpyruvoyl-6-hydroxy-2-succinyl-cyclohex-3-ene-1-carboxylate + CO2 [RHEA:25593]
Member: 1,4-dihydroxy-2-naphthoyl-CoA synthase (EC 4.1.3.36). Genes: menB (DJ69_16145, A0A2G1WEZ4)
  2-succinylbenzoyl-CoA + H(+) = 1,4-dihydroxy-2-naphthoyl-CoA + H2O [RHEA:26562]
